# Phenylalanine metabolism - Tetraodon nigroviridis (spotted green pufferfish)
KEGG pathway tng00360
Organism: Tetraodon nigroviridis (spotted green pufferfish) (Eukaryotes > Animals > Fishes > other Teleostei)
Genes are placed on KEGG's reference pathway by orthology. The organism may not use every step.
Class: Metabolism > Amino acid metabolism

Reactions
Phenylpyruvate <=> L-Phenylalanine. L-Phenylalanine + 2-Oxoglutarate <=> Phenylpyruvate + L-Glutamate (R00694, EC 2.6.1.1). Catalysed by aspartate aminotransferase, cytoplasmic: GSTEN00003870G001, GSTEN00010691G001; aspartate aminotransferase, mitochondrial: GSTEN00017680G001.
Phenylpyruvate => 2-Hydroxyphenylacetate. Phenylpyruvate + Oxygen <=> 2-Hydroxyphenylacetate + CO2 (R01372, EC 1.13.11.27). Catalysed by 4-hydroxyphenylpyruvate dioxygenase: GSTEN00016271G001.
Phenylacetaldehyde <=> Phenylacetic acid. Phenylacetaldehyde + NAD+ + H2O <=> Phenylacetic acid + NADH + H+ (R02536, EC 1.2.1.5). Catalysed by aldehyde dehydrogenase (NAD(P)+): GSTEN00012805G001, GSTEN00029533G001, GSTEN00026144G001.
Phenylacetaldehyde <=> Phenylacetic acid. Phenylacetaldehyde + NADP+ + H2O <=> Phenylacetic acid + NADPH + H+ (R02537, EC 1.2.1.5). Catalysed by aldehyde dehydrogenase (NAD(P)+): GSTEN00012805G001, GSTEN00029533G001, GSTEN00026144G001.
L-Phenylalanine => Phenylpyruvate. L-Phenylalanine + H2O + Oxygen <=> Phenylpyruvate + Ammonia + Hydrogen peroxide (R00689, EC 1.4.3.2). Catalysed by L-amino-acid oxidase: GSTEN00004026G001, GSTEN00026846G001.
Phenethylamine <=> Phenylacetaldehyde. Phenethylamine + Oxygen + H2O <=> Phenylacetaldehyde + Ammonia + Hydrogen peroxide (R02613, EC 1.4.3.21, 1.4.3.4). Catalysed by monoamine oxidase: GSTEN00021795G001; primary-amine oxidase: GSTEN00008440G001.
L-Phenylalanine => L-Tyrosine. Tetrahydrobiopterin + L-Phenylalanine + Oxygen <=> Dihydrobiopterin + L-Tyrosine + H2O (R01795, EC 1.14.16.1). Catalysed by phenylalanine-4-hydroxylase: GSTEN00000448G001, GSTEN00023798G001.

Compounds on the reference map, across all species
Pyruvate; Acetyl-CoA; Succinate; L-Phenylalanine; L-Tyrosine; Acetaldehyde; Succinyl-CoA; Fumarate; Phenylpyruvate; trans-Cinnamate; Benzoyl-CoA; Phenylacetyl-CoA; 2-Hydroxy-2,4-pentadienoate; Phenylacetaldehyde; 4-Hydroxyphenylacetate; 3-(2-Hydroxyphenyl)propanoate; trans-2-Hydroxycinnamate; alpha-Oxo-benzeneacetic acid; 3-Oxoadipyl-CoA; D-Phenylalanine; 2-Phenylacetamide; 2-Hydroxy-3-phenylpropenoate; N-Acetyl-L-phenylalanine; 4-Hydroxy-2-oxopentanoate; 3-(2,3-Dihydroxyphenyl)propanoate; Phenylacetylglutamine; 2-Hydroxy-6-oxonona-2,4-diene-1,9-dioate; Phenethylamine; 3-Hydroxyphenylacetate; Phenylacetylglycine; Phenyllactate; Phenylpropanoate; 2-Hydroxyphenylacetate; Phenylethyl alcohol; 2,6-Dihydroxyphenylacetate; Phenylacetic acid; 3-(3-Hydroxyphenyl)propanoic acid; cis-3-(Carboxy-ethyl)-3,5-cyclo-hexadiene-1,2-diol; trans-3-Hydroxycinnamate; cis-3-(3-Carboxyethenyl)-3,5-cyclohexadiene-1,2-diol; trans-2,3-Dihydroxycinnamate; 2-Hydroxy-6-ketononatrienedioate; 5-Carboxy-2-pentenoyl-CoA; (3S)-3-Hydroxyadipyl-CoA; Phenylglyoxylyl-CoA; 3-Oxo-5,6-dehydrosuberyl-CoA; 3-Oxo-5,6-dehydrosuberyl-CoA semialdehyde; 2-Oxepin-2(3H)-ylideneacetyl-CoA; 2-(1,2-Epoxy-1,2-dihydrophenyl)acetyl-CoA

Related pathways
Glycolysis / Gluconeogenesis; Citrate cycle (TCA cycle); Tyrosine metabolism; Phenylalanine, tyrosine and tryptophan biosynthesis
